Tetrahydrofolate biosynthesis in Janthinobacterium agaricidamnosum NBRC 102515 = DSM 9628

Class: Cofactor biosynthesis. Proteins placed by automatic annotation (unreviewed entries).

Sub-pathway: 7,8-dihydrofolate from 2-amino-4-hydroxy-6-hydroxymethyl-7,8-dihydropteridine diphosphate and 4-aminobenzoate
Step 2 of 2: tetrahydrofolate synthase (EC 6.3.2.17); dihydrofolate synthase (EC 6.3.2.12). Genes: folC (GJA_3606, W0V8K9)
  (6S)-5,6,7,8-tetrahydrofolyl-(gamma-L-Glu)(n) + L-glutamate + ATP = (6S)-5,6,7,8-tetrahydrofolyl-(gamma-L-Glu)(n+1) + ADP + phosphate + H(+) [RHEA:10580]
  7,8-dihydropteroate + L-glutamate + ATP = 7,8-dihydrofolate + ADP + phosphate + H(+) [RHEA:23584]
  10-formyltetrahydrofolyl-(gamma-L-Glu)(n) + L-glutamate + ATP = 10-formyltetrahydrofolyl-(gamma-L-Glu)(n+1) + ADP + phosphate + H(+) [RHEA:51904]
  (6R)-5,10-methylenetetrahydrofolyl-(gamma-L-Glu)(n) + L-glutamate + ATP = (6R)-5,10-methylenetetrahydrofolyl-(gamma-L-Glu)(n+1) + ADP + phosphate + H(+) [RHEA:51912]

Sub-pathway: 5,6,7,8-tetrahydrofolate from 7,8-dihydrofolate
Step 1 of 1: dihydrofolate reductase (EC 1.5.1.3). Genes: GJA_2217 (W0V6F0)
  (6S)-5,6,7,8-tetrahydrofolate + NADP(+) = 7,8-dihydrofolate + NADPH + H(+) [RHEA:15009]

Not placed at a step:
Other members. Genes: folK (GJA_498, W0V1E2)
